Phosphatidylethanolamine biosynthesis in Aspergillus calidoustus

Class: Phospholipid metabolism. Proteins placed by automatic annotation (unreviewed entries).

Sub-pathway: phosphatidylethanolamine from CDP-diacylglycerol
Step 1 of 2: CDP-diacylglycerol--serine O-phosphatidyltransferase (EC 2.7.8.8). Genes: ASPCAL02022 (A0A0U5GJD1)
  a CDP-1,2-diacyl-sn-glycerol + L-serine = a 1,2-diacyl-sn-glycero-3-phospho-L-serine + CMP + H(+) [RHEA:16913]
Step 2 of 2: phosphatidylserine decarboxylase (EC 4.1.1.65). Genes: PSD2 (ASPCAL10784, A0A0U5G7Q9), PSD1 (ASPCAL09141, A0A0U5GV04)
  a 1,2-diacyl-sn-glycero-3-phospho-L-serine + H(+) = a 1,2-diacyl-sn-glycero-3-phosphoethanolamine + CO2 [RHEA:20828]

Not placed at a step:
Other members. Genes: ASPCAL03640 (A0A0U5FT92), ASPCAL02908 (A0A0U5GRK0)
